Organism: Micavibrio aeruginosavorus ARL-13, genome GCF_000226315.1 (Bdellovibrionota); 5 of 8 orthologous groups of one pathway present.

- Pgl, 6-phosphogluconolactonase (COG0363; EC 3.1.1.31): MICA_RS05325 (WP_014102682.1, 254 aa)
- Rpe, Ribulose-5-phosphate 3-epimerase (COG0036; EC 5.1.3.1): MICA_RS01550 (WP_014101905.1, 220 aa)
- RpiB, Ribose 5-phosphate isomerase B (COG0698; EC 5.3.1.6): MICA_RS04625 (WP_014102540.1, 146 aa)
- TktA, Transketolase (COG0021; EC 2.2.1.1): MICA_RS05505 (WP_041794375.1, 660 aa)
- TalB, Transaldolase (COG0176; EC 2.2.1.2): MICA_RS03105 (WP_014102225.1, 218 aa)
Not found in this genome: Zwf (COG0364), Gnd (COG0362), RpiA (COG0120)

Pathway or system: Pentose phosphate pathway.
